Organism: Halobacteroides halobius DSM 5150. Proteins placed by automatic annotation (unreviewed entries).

Sub-pathway: L-ornithine and urea from L-arginine
Step 1 of 1: arginase (EC 3.5.3.1). Genes: Halha_0225 (L0K4N7)
  L-arginine + H2O = urea + L-ornithine [RHEA:20569]

Pathway: urea cycle (nitrogen metabolism) in Halobacteroides halobius DSM 5150.
